Organism: Duganella vulcania. Proteins placed by automatic annotation (unreviewed entries).

Sub-pathway: L-cysteine from L-serine
Step 2 of 2: cysteine synthase (EC 2.5.1.47). Genes: cysM (GTP81_23730, A0A845HLY6), cysK (GTP81_29265, A0A845HPV6)
  O-acetyl-L-serine + hydrogen sulfide = L-cysteine + acetate [RHEA:14829]

Pathway: L-cysteine biosynthesis (amino-acid biosynthesis) in Duganella vulcania.
